LBD13 targets
Arabidopsis thaliana, PlantRegMap

Transcription factor gene: AT2G30340
Family: LBD
Product: LOB domain-containing protein 13
Method: promoter scan with the factor's binding motif, no further support

Genes with the motif in their promoter (970):
UGD1, AT2G28790, AT2G38695, AT4G20640, AT5G28000, AT3G05250, AT5G26731, AT3G43574, AT5G08450, AT5G22340, AT2G43030, CYP89A6, AT2G44820, AT2G48000, AT4G19980, AT1G71528, RLP27, RRP41L, AT5G61490, MTA, GC5, FLA13, LPA66, AT5G48710, AT1G29355,
AT5G46390, PP2-A7, AT4G39590, IP5PI, AT1G66320, AT4G20570, AAE5, RALFL13, AT5G36400, AT5G35300, AT5G47290, HON4, DPMS1, AT3G56870, FLN1, AT2G18917, AT3G09360, AT1G78780, AT2G12190, AT4G10750, PUX3, AT2G45290, AT5G04600, AT4G12280, AT5G36480,
AT1G77540, AT4G28010, AT5G23700, VCR, CIPK26, CYP94B2, AT5G28740, KAT1, AT4G12005, AT2G13463, AT1G45165, COX17, PYL7, AT4G31530, AT1G47900, AT5G56940, AT5G07900, CPK16, AT3G58090, AT2G07779, AT2G07743, RALFL10, AT3G45040, AT2G38830, AT5G18005,
AT5G05420, AT4G29490, UCH1, AT2G37680, AT1G07747, AT4G21660, AT5G09655, AT1G12244, AT2G22340, AT3G55590, AT5G49334, GLYI8, AT2G42650, CML42, SBP1, AT1G68200, TRM8, AT5G36490, EIP9, MPK15, AT3G49645, ATMG00850, AT4G31520, AT2G16020, AT3G19002,
AT5G65560, AT1G70350, AT2G26355, AT1G36078, AT4G20670, AT2G32160, AT5G60820, AT1G02405, AT5G47260, AT3G49100, AT1G05562, AT3G50140, AT1G07830, AT5G48770, BGLU5, AT3G28410, AT4G28005, AT4G14905, AT5G51080, AT1G76170, AT1G62422, AT3G60370, AT3G21980, AT4G14820, AT3G43150,
AT4G20560, AT3G44150, AT1G63400, LST8-1, AT1G20270, CRT1, AT1G61080, AT1G15825, AT3G47890, AT1G14640, AT1G43580, AT4G08867, AT5G65120, AT2G21680, AGT, AT5G29054, AT4G26120, AT5G36550, AT2G05500, AT1G24040, AT1G61540, EMB2421, AT3G16990, AT3G46070, AT1G74290,
SNL1, AT4G01023, AT3G01030, AT5G27370, AT1G66790, AT3G29644, HPL1, RALFL11, AT1G02180, 4CL1, ATMG00840, PI-4KBETA2, GulLO1, DXPS3, AT3G62050, AT2G33360, MEF14, AT4G20650, AT1G56085, CAT7, AT3G13440, AT1G02410, AT2G13440, UDG4, AT2G29510,
AT3G41761, AT1G27090, AT3G28480, AT5G15430, AT1G55390, AT3G13030, AT1G65483, SYP73, AT5G23535, AT1G55380, AT4G05460, AT2G46300, AT5G57460, AT2G21090, AT3G50190, AT3G30230, AT2G30630, AT1G48210, MEE38, AT3G14670, AT4G14390, ALDH5F1, TOP3A, NDC1, NUDT22,
RKF3, AT5G36340, AT2G16460, AT1G34300, AT1G08530, AT5G51960, AT2G39415, AT3G44400, AT5G36738, AT2G23348, AT5G65850, AT5G18330, HVA22H, NAC069, MAGO, AT5G47600, SUVH4, AT3G03230, AT3G03702, AT-HSFA7B, U1A, AT3G01630, PTAC3, AT3G56570, IRX9-L,
AT5G36659, AT3G21660, AT1G18680, AT4G05497, PyrD, PDE320, HTR11, AT2G05752, SIGF, AT3G43402, PGP10, AT1G66290, APC7, AT5G36450, GER2, AT3G57170, AT5G37310, ERF10, UNG, AT5G21005, PDIL1-6, AT1G76965, AT4G00895, AT3G21990, ACP5,
AT3G28320, DMS11, AT4G30680, CYP72A7, AT4G19070, AT5G26749, ABCI11, AT1G66640, AT1G14930, AT5G64550, TTN8, TPL, NAC014, AT2G27480, AT4G20600, Cand6, FAR6, AT5G35890, CLE16, AT2G42240, AT5G06330, AT5G18220, AT1G49330, ELF4-L4, ICME-LIKE1,
NF-YA9, AAP8, AT3G21945, AT4G03630, AT3G61260, ARI12, AT3G46050, MAPKKK17, AT2G30220, AT4G22410, AT4G04402, AT5G16375, AT5G65609, AT1G19290, BAM1, AT3G24506, FIP2, AT5G27860, AT5G41612, AT3G02650, AT2G44090, TTN5, AT3G06455, AT1G02710, AT5G44020,
AT1G34010, AT5G36661, emb2411, AT2G20250, AT2G32040, UBC32, AT5G53270, NPU, AT1G17450, AT1G70360, AT1G80150, RDUF2, AT1G02816, FRI, ATE1, AT1G27200, AT1G53900, AT3G44784, AT5G36460, AT5G36390, CIPK4, AT3G15780, AT3G43340, AT1G11125, AT5G43720,
HS1, TIM44-1, AT1G63390, AT4G16215, AT1G20580, AT1G09730, IAA2, AT3G48860, AT2G31920, AT2G04340, BRCA2(IV), AT5G45490, SRR1, AT3G02300, AT1G69300, EMB2770, AT1G15530, ATJ6, AT5G40500, AT2G36240, ADF1, EYA, BGLU6, AT1G33940, AT2G21700,
AGL6, AT4G14530, AT2G35450, AT1G48200, AT5G40520, AT3G50430, CUL3, TED7, AT1G10330, AT5G38990, 2-Cys Prx B, AT2G15710, AT4G25300, AT3G01435, CYP712A2, NHL8, AT4G03620, VIM4, AT5G36440, ARLA1D, AMY3, AT4G22650, ESP4, AT3G12965, AT3G43583,
AT3G29305, AT2G35460, AT1G15175, SLO1, AT5G11230, UCNL, AT2G35330, AT4G20530, AT1G15680, AT1G67865, AT2G25830, AT5G06280, AT1G73820, AT5G55580, AT5G25400, AT4G39600, AT4G25290, AT2G07692, AT1G02190, ENODL16, AT5G65575, AT5G36350, CYP86A4, AT5G04047, AT2G22425,
AT5G36500, AT5G42203, AT3G32905, CINV1, AT1G05205, AT5G44830, AT3G52605, AT1G48360, AT5G51500, AT5G55508, AT2G32170, LCV1, JAZ8, AT4G01535, AT5G14990, AT4G20590, AT1G15240, AT1G16445, AT3G26550, AT3G06990, AT5G27390, AT4G16810, SYN1, AT3G01319, DABB1,
HCF136, AT5G28560, AT1G49380, AT4G20680, AT1G28690, AT5G21020, AT2G06166, AT3G57490, AT4G10800, AT3G44704, AT3G30235, NDF5, AT5G12280, AT5G44450, PD1, AT2G16490, VTI13, XRCC2, TEX1, AT5G41590, ATMG01300, TIM, TAFII15, SELT, AT5G06350,
CHL-CPN10, MEE48, AT4G30310, AT5G36310, AT1G10320, AT1G04910, AT2G10920, AT5G17660, AT5G02700, AT4G31760, AT4G14520, EMB2786, AT5G46030, PAB4, AT5G54000, PES2, AT5G10420, AT5G60990, AT2G36485, GEM, AT5G50660, MIR404, ELC, AT2G40020, THO5,
AT4G20610, SIP2, FACE2, AT1G26470, ATMG01070, AT1G34315, DRT100, UBP7, CMT1, BIL4, BPM5, FIS1B, AT5G08415, AT5G28823, AT2G21290, AtLEA4-1, HSI2, AT5G48980, TBL1, AT2G37240, ATS1, AT5G36430, AT1G17850, AT2G20835, AT3G24570,
SINAT2, AGP20, AT5G47435, AT1G47497, AT3G02710, cwINV4, AT3G12835, AT5G26262, AT1G55535, AT5G03944, VIM1, AT5G27410, AT2G05995, AT3G30456, MCM9, AT4G03480, MEF19, RLP51, AT1G06960, AGD6, ACA4, MEE60, AT4G19970, PRA1.F4, EMP1,
AT2G41650, AT2G19060, AT2G41250, AT1G19430, AT5G65840, GTE2, TRFL1, AT4G12510, AT5G43725, AT1G67780, FCLY, FOP1, AT4G29400, AT4G20630, AT1G60640, AT1G02330, AT3G13280, AT5G50220, AT4G19865, AT1G66300, AT3G07185, AT1G58220, AT3G60300, AT5G21050, AT4G39560,
AT3G14340, AT2G35970, AT4G20540, AT5G02220, MYB77, GlcNAc1pUT1, UMAMIT38, AT5G09560, AT4G38550, AT1G37000, AT1G27880, AT4G05095, UBP24, AT5G65615, AT1G01448, ATUBC2-1, HAP2, AT5G17540, AT2G35736, AT1G51580, ATXR2, AT4G35130, MUS81, AT1G69800, AT3G48237,
PUB13, TTG1, AT1G50930, NF-YC6, AT5G63690, INO80, AT3G18260, AMR1, AT4G29390, OFP16, AT4G17910, AT4G15955, AT1G74330, DHDPS1, CaS, RHC2A, AT5G36658, AT1G50350, AT5G61610, AT4G26680, AT5G36380, MTN1, AT5G67245, AT2G02061, AT5G27400,
AT1G02060, AT5G06890, AT1G53880, AT2G36300, AT5G26840, P5CS1, AT5G36520, AT2G15420, RBL, AT5G45573, AGD15, AT4G23120, AT5G19480, SIGE, AT5G45200, AT2G37690, AT1G14460, PWP2, ATPUP13, AT5G36540, AT4G07408, NRAMP6, AT2G04390, AT5G01595, AT1G33100,
VIM2, AT5G25550, AT4G20580, AT3G50540, AT1G79010, AT2G40450, SIG4, AT1G48580, AT1G24310, AT5G36662, AT1G12180, AT1G26558, AT2G35738, AT1G05136, AT1G32120, AT3G50250, AT3G14330, AT1G23100, AT5G02430, SD3, GTE7, RCY1, AT2G05220, AT4G23330, AT5G51010,
AUG6, AT3G49890, AT5G03020, ADC2, AT1G32290, ATOEP16-2, AT1G65070, AT1G43310, AT5G07315, AT5G07890, AT3G45560, FH3, AT4G14100, AT5G40530, AT4G27790, AT1G29180, NHL2, AT5G24970, AT5G44540, AT4G00030, AT3G18330, AtRZ-1b, TPR2, ABCE1, GGT4,
FBA4, AT2G44660, AT1G55365, AT1G64840, ftsh9, KAO2, AT2G46290, RPL18AA, HSFB2A, EXO84B, AT2G40520, AT3G47830, PGN, AT2G37800, AT1G15420, AT4G38225, AT2G29860, LEA4-5, AT1G55000, RPT5B, AT2G32320, GDI1, AT5G62370, AT3G62710, AT4G29890,
AT2G20400, NPR3, AT1G65550, AT2G13125, AT2G33175, AT5G36657, AT2G48060, AT5G02180, AT3G44430, AT4G03460, PSRP2, EMB2217, AT1G68238, AT1G73710, AT5G36470, AT1G79075, MBD6, AT3G10610, RABA4C, AT5G52380, AT3G11390, SMP1, REN1, AT2G16340, MCM8,
AT3G25430, GS1, AAC2, BGLU4, AT3G27090, GSL1, AT1G72130, AT1G15180, AT2G39640, HKL3, NFU2, AT4G00695, AT4G08593, AT3G13700, AT1G15230, AT5G01080, AT3G43740, AT5G55505, AT5G36780, AT1G48280, emb1427, AT3G18150, AT3G58877, AT1G23950, AT3G42310,
ORP2B, AT5G19340, AT1G03070, AT5G18320, AT2G31240, AT5G13950, AT2G29770, AT1G66450, CYP77A5P, AT5G52530, AMT1;4, AT3G46080, NUDT21, AT2G39100, AT2G04090, STN8, CRT1b, LSF1, AT1G33840, AT3G25805, AT5G36690, AT5G05657, ALG12, AT1G07820, AT4G00893,
RIP1, AT3G32896, AT2G30560, SDR5, AT1G71490, AT5G05910, AT3G50650, AT2G22088, AT1G57690, AT1G08845, AT1G54120, TO2, AT3G42728, AT1G59910, RS2Z32, AT1G09110, AT5G36420, AT4G11990, GSL05, AT3G01620, AT5G64552, AT4G09587, AT3G18120, AT5G42770, AT4G09649,
LSP1, AT5G36360, AT1G15830, AT3G54360, AT4G10740, AT3G62850, AT1G03910, AT4G35985, AT3G18530, AT5G12320, AT1G62780, RRS1, E2F1, AT4G19270, EBS1, SAM-2, UREF, 3BETAHSD/D1, AT5G19050, AT5G15220, AT1G14780, MEF8, AT5G18740, AT2G10921, AT1G26660,
AT3G23750, AT2G18770, AT3G54085, AT3G44950, AT1G57770, AT1G05280, AT4G01985, AT5G04050, AT2G44735, AT5G63952, AT1G74780, SPIK, AT4G22760, AT5G03810, AT5G28400, AT5G19025, FdC2, CXE13, RLP31, AT4G36790, AT5G52930, AT2G44198, rpoB, AT1G64460, AT2G43235,
AT4G20080, AT5G62330, LHCB4.2, ABCG8, AT3G13662, AT5G51740, AT1G56150, AT5G36370, FUS5, AT4G35080, AT2G47870, AT4G09430, ATK4, AT2G29590, AT5G56910, MES17, SESA4, AT1G59850, AT3G18230, AT2G38365, RIN4, AT5G52390, AT4G14145, AT4G20620, AT4G23820,
AT3G57440, KCS4, AT5G09540, APC3, PGSIP1, AT5G18710, AT1G24050, AT5G57300, AT1G09483, AT5G36739, CBL2, AT4G12950, PAB8, AT2G22400, APG10, AT1G80130, AT3G21610, ERD7, AT3G15251, AT5G55855, AT3G22100, ATCG00230, AT1G19960, AT5G65610, AT2G30150,
GLCAK, AT3G05570, PEX10, AT1G20290, CPK34, Hsp70-15, AT4G36660, AT1G78280, AT1G44790, AT3G31430, AT1G64530, AT1G31760, AT5G56900, DOT2, AT4G38545, AT5G25080, AT5G38520, PLL1, AT4G10845, SBI1, LARP1b, BPM4, AT1G62130, AT3G18680, AT1G49360,
AT4G13050, AT5G44940, AT1G64583, AT3G02590, AT3G06450, AT2G25480, EYE, EMB1789, AT4G03405, ASPG1, AT4G05150, LBA1, AT5G09830, SERPIN1, CYP96A15, COPT3, AT1G78750, ATHXK4, AT3G50674, AT1G34110, EXPA24, SIP1, AT3G49560, AT2G25800, AT3G55720,
AT1G11990, AIRP1, FOLT1, AT5G18700, AT1G03810, AT1G06380, AT2G24395, AT2G33051, GATL2, CIB22, AT3G26115, AT2G07820, AT2G32360, HAM2, AT5G06165, AT1G51370, SERK2, AT5G36410, AT4G37220, AT3G60200
